Glycoside Hydrolase family GH131

CAZy family.
Mechanism: Unknown e
3D Structure Status: β-jelly roll
Note: Family created after Lafond et al. (2012) AEM 78:8540-8546 [PMID:23023747] who have shown that the Podospora anserina protein encoded by gene Pa_3_10940 is a b-glucanase with exo-b-1,3- and endo-b-1,4-glucanase activity

Activities (name, then the residues and bonds around the reacting bond, then the reactant):
EC 3.2.1.21: b-glucosidase [bDGlcp 1,X alcohol H2O
EC 3.2.1.58: glucan exo-b-1,3-glucosidase [bDGlcp 1,3 bDGlcp 1,3 bDGlcp H2O
Characterized enzymes:
bifunctional exo-β-1,3-glucanase and endo-β-1,4-glucanase (PaGluc131A; Pa_3_10940) (Gluc131A), EC 3.2.1.21, 3.2.1.58 - Podospora anserina S mat+; GenBank AFQ89876.1; UniProt A0A090D6J4, B2ACZ4, J7K096; PDB 4LE3, 4LE4